Gut microbiome atlas model msp_1208: genome-scale metabolic model of unclassified Lactobacillus (metagenomic species pangenome msp_1208)
An automatically built model of a metagenomic species pangenome from the Human Gut Microbiome Atlas. It has no gene rules.

The model has 1293 reactions, 1291 metabolites and 0 genes. Metabolites by compartment: cytosol 1156, boundary 134, extracellularC 1.
The model file names no subsystems; reactions are grouped by the subsystem or pathway that their identifiers have in BiGG, VMH, KEGG or MetaCyc, so a group may be only a fragment of its pathway.

Subsystems (reactions, genes):
- Reactions with no subsystem: 380, 0
- Transport: 145, 0
- Exchange and demand reactions: 125, 0
- Purine metabolism: 51, 0
- Fatty acid biosynthesis: 47, 0
- Pyrimidine metabolism: 37, 0
- Galactose metabolism: 23, 0
- Glycolysis / Gluconeogenesis: 22, 0
- Aminoacyl-tRNA biosynthesis: 17, 0
- Biosynthesis of 12-, 14- and 16-membered macrolides: 16, 0
- Cysteine and methionine metabolism: 15, 0
- Arginine and proline metabolism: 15, 0
- Amino sugar and nucleotide sugar metabolism: 14, 0
- Starch and sucrose metabolism: 13, 0
- Ubiquinone and other terpenoid-quinone biosynthesis: 13, 0
- Alanine, aspartate and glutamate metabolism: 12, 0
- Glycine, serine and threonine metabolism: 12, 0
- Peptidoglycan biosynthesis: 12, 0
- Nicotinate and nicotinamide metabolism: 11, 0
- Lysine biosynthesis: 11, 0
- Glycerophospholipid metabolism: 11, 0
- Pentose phosphate pathway: 11, 0
- Terpenoid backbone biosynthesis: 11, 0
- Pantothenate and CoA biosynthesis: 10, 0
- Porphyrin and chlorophyll metabolism: 9, 0
- Pentose and glucuronate interconversions: 9, 0
- Thiamine metabolism: 9, 0
- Fructose and mannose metabolism: 9, 0
- Drug metabolism - other enzymes: 9, 0
- Vitamin B6 metabolism: 8, 0
- Glycerolipid metabolism: 8, 0
- One carbon pool by folate: 8, 0
- Primary bile acid biosynthesis: 8, 0
- Butanoate metabolism: 7, 0
- Phenylalanine, tyrosine and tryptophan biosynthesis: 7, 0
- Glyoxylate and dicarboxylate metabolism: 6, 0
- Phenylalanine metabolism: 5, 0
- Glutathione metabolism: 5, 0
- Propanoate metabolism: 5, 0
- Folate biosynthesis: 5, 0
- Cyanoamino acid metabolism: 5, 0
- Sphingolipid metabolism: 5, 0
- Steroid hormone biosynthesis: 5, 0
- Riboflavin metabolism: 4, 0
- Pyruvate metabolism: 4, 0
- Histidine metabolism: 4, 0
- Valine, leucine and isoleucine degradation: 4, 0
- Aminobenzoate degradation: 4, 0
- Lipopolysaccharide biosynthesis: 4, 0
- Nitrogen metabolism: 3, 0
- Methane metabolism: 3, 0
- Taurine and hypotaurine metabolism: 3, 0
- Fatty Acid Degradation: 3, 0
- D-Glutamine and D-glutamate metabolism: 3, 0
- Streptomycin biosynthesis: 3, 0
- Citrate cycle (TCA cycle): 3, 0
- D-Alanine metabolism: 3, 0
- Lysine degradation: 3, 0
- Selenocompound metabolism: 3, 0
- Sulfur metabolism: 2, 0
- Carbon fixation in photosynthetic organisms: 2, 0
- Biotin metabolism: 2, 0
- Inositol phosphate metabolism: 2, 0
- L-idonate degradation: 2, 0
- Benzoate degradation: 2, 0
- Phosphonate and phosphinate metabolism: 2, 0
- Tryptophan metabolism: 2, 0
- Styrene degradation: 2, 0
- Ascorbate and aldarate metabolism: 2, 0
- Naphthalene degradation: 2, 0
- adenosylcobalamin biosynthesis II (aerobic): 2, 0
- Lipoic acid metabolism: 2, 0
- superpathway of fatty acid biosynthesis II (plant): 2, 0
- Chloroalkane and chloroalkene degradation: 2, 0
- (aminomethyl)phosphonate degradation: 1, 0
- pyruvate fermentation to acetate and lactate I: 1, 0
- superoxide radicals degradation: 1, 0
- pentose phosphate pathway (oxidative branch) I: 1, 0
- glycerol degradation V: 1, 0
- choline-O-sulfate degradation: 1, 0
- Fatty acid elongation: 1, 0
- sedoheptulose bisphosphate bypass: 1, 0
- Synthesis and degradation of ketone bodies: 1, 0
- Retinol metabolism: 1, 0
- Caprolactam degradation: 1, 0
- L-lysine biosynthesis I: 1, 0
- superpathway of pentose and pentitol degradation: 1, 0
- L-asparagine degradation III (mammalian): 1, 0
- superpathway of seleno-compound metabolism: 1, 0
- D-Arginine and D-ornithine metabolism: 1, 0
- lactose degradation II: 1, 0
- Tyrosine metabolism: 1, 0
- Phenylpropanoid biosynthesis: 1, 0
- Chlorocyclohexane and chlorobenzene degradation: 1, 0
- poly(ribitol phosphate) wall teichoic acid biosynthesis I (B. subtilis): 1, 0
- acetyl-CoA fermentation to butanoate II: 1, 0
- Butirosin and neomycin biosynthesis: 1, 0
- Metabolism of xenobiotics by cytochrome P450: 1, 0
- glycine betaine biosynthesis IV (from glycine): 1, 0
- S-adenosyl-L-methionine cycle I: 1, 0
- Ether lipid metabolism: 1, 0
- Glycosphingolipid biosynthesis - ganglio series: 1, 0
- Carotenoid biosynthesis: 1, 0
- UREA CYCLE: 1, 0
- vancomycin resistance I: 1, 0
- Biosynthesis of unsaturated fatty acids: 1, 0
- heptadecane biosynthesis: 1, 0
- 9-decynoate biosynthesis: 1, 0
- enterobacterial common antigen biosynthesis: 1, 0
- Valine, leucine and isoleucine biosynthesis: 1, 0
- superpathway of cytosolic glycolysis (plants), pyruvate dehydrogenase and TCA cycle: 1, 0
- palmitate biosynthesis I (animals and fungi): 1, 0
- superpathway of phospholipid biosynthesis I (bacteria): 1, 0
- ketogluconate metabolism: 1, 0
- Polyketide sugar unit biosynthesis: 1, 0
- ATP biosynthesis: 1, 0
- L-leucine degradation I: 1, 0

Biomass reaction Biomass_Bacteria: 54.613 H2O + 59.98 ATP + 0.001787 NAD + 4.5e-05 NADH + 0.000335 NADPH + 0.000112 NADP + 0.000168 CoA + 0.01128 NH3 + 0.000223 FAD + 0.000223 Pyridoxal phosphate + 0.000223 S-Adenosyl-L-methionine + 0.000279 Acetyl-CoA + 0.2557 L-Glutamate + 0.000223 Heme + 0.003008 Mn2+ + 0.5953 Glycine + 0.003008 Zn2+ + 0.4991 L-Alanine + 0.2091 GTP + 0.3334 L-Lysine + 0.2342 L-Aspartate + 0.000223 GSH + 0.00376 Sulfate + 0.2874 L-Arginine + 0.1298 CTP + 0.2557 L-Glutamine + 0.2097 L-Serine + 0.000223 TPP + 0.003008 Cu2+ + 0.1493 L-Methionine + 0.1401 UTP + 0.004512 Ca2+ + 0.05523 L-Tryptophan + 0.18 L-Phenylalanine + 0.134 L-Tyrosine + 3.1e-05 Malonyl-CoA + 9.8e-05 Succinyl-CoA + 0.08899 L-Cysteine + 0.000223 Tetrahydrofolate + 0.004512 Cl- + 0.4378 L-Leucine + 0.02481 dATP + 0.03327 Putrescine + 0.0921 L-Histidine + 0.000223 5-10-Methylenetetrahydrofolate + 0.2148 L-Proline + 0.2342 L-Asparagine + 0.003008 Co2+ + 0.4119 L-Valine + 0.2465 L-Threonine + 0.000223 10-Formyltetrahydrofolate + 0.000223 Chorismate + 0.000223 Riboflavin + 0.02561 dGTP + 0.007519 Mg + 0.006744 Spermidine + 0.2823 L-Isoleucine + 0.000223 5-Methyltetrahydrofolate + 0.02561 dCTP + 0.02481 TTP + 0.000223 Siroheme + 5.5e-05 Bactoprenyl diphosphate + 0.006767 Fe2+ + 0.006767 fe3 + 0.001345 two linked disacharide tripeptide murein units (uncrosslinked, middle of chain) + 0.000605 two disacharide linked murein units, tripeptide crosslinked tetrapeptide (A2pm->D-ala) (middle of chain) + 0.005381 two linked disacharide tetrapeptide murein units (uncrosslinked, middle of chain) + 0.005448 two disacharide linked murein units, tetrapeptide corsslinked tetrapeptide (A2pm->D-ala) (middle of chain) + 0.000673 three disacharide linked murein units (tetrapeptide crosslinked tetrapeptide (A2pm->D-ala) & tetrapeptide corsslinked tetrapeptide (A2pm->D-ala)) (middle of chain) => 59.81 ADP + 58.8062 Phosphate + 0.7498 PPi + 59.81 H+ + Biomass